DTTP biosynthesis in Melanomma pulvis-pyrius CBS 109.77

Class: Pyrimidine metabolism. Proteins placed by automatic annotation (unreviewed entries).

Member: thymidylate synthase (EC 2.1.1.45). Genes: K505DRAFT_328983 (A0A6A6WWB5)
  dUMP + (6R)-5,10-methylene-5,6,7,8-tetrahydrofolate = 7,8-dihydrofolate + dTMP [RHEA:12104]
